Serotonin biosynthesis in Apteryx mantelli

Class: Aromatic compound metabolism. Proteins placed by automatic annotation (unreviewed entries).

Sub-pathway: serotonin from L-tryptophan
Step 1 of 2: tryptophan 5-monooxygenase (EC 1.14.16.4). Genes: TPH2 (A0A8B7IUA8)
  (6R)-L-erythro-5,6,7,8-tetrahydrobiopterin + L-tryptophan + O2 = 5-hydroxy-L-tryptophan + (4aS,6R)-4a-hydroxy-L-erythro-5,6,7,8-tetrahydrobiopterin [RHEA:16709]
